# Protein modification > acetylation > NatB N-terminal acetylase complex

Organism: Quercus lobata
Source: MapMan bin assignment (PLAZA 5.0)

Protein modification > acetylation > NatB N-terminal acetylase complex > auxiliary component NAA25 (1):
- LOC115984997 (Tetratricopeptide repeat (TPR)-like superfamily protein)

Identifier: 18.2.2
Parent bin: Protein modification > acetylation
Child terms with annotated genes: Protein modification > acetylation > NatB N-terminal acetylase complex > auxiliary component NAA25 (1)
